AGORA2 Numidum massiliense mt3: Vitamin B2 metabolism
Organism: Numidum massiliense mt3
10 reactions and 8 genes.
Reactions are grouped by the subsystem they have in other AGORA2 strains.

- D-ribulose 5-phosphate(2-) => 3,4-dihydroxy-2-butanone 4-phosphate + Formate + proton in the cytoplasm. 3,4-Dihydroxy-2-butanone-4-phosphate synthase (EC 4.1.99.12), encoded by BN1247_RS04710 and BN1247_RS04710. MetaNetX MNXR26412.
- 4-(1-D-Ribitylamino)-5-aminouracil + 3,4-dihydroxy-2-butanone 4-phosphate => 6,7-Dimethyl-8-(1-D-ribityl)lumazine + 2 Water + hydrogenphosphate in the cytoplasm. riboflavin synthase (EC 2.5.1.9), encoded by BN1247_RS04715. MetaNetX MNXR82301.
- 2 6,7-Dimethyl-8-(1-D-ribityl)lumazine => 4-(1-D-Ribitylamino)-5-aminouracil + Riboflavin in the cytoplasm. riboflavin synthase (EC 2.5.1.9), encoded by BN1247_RS04705. MetaNetX MNXR84099.
- ATP + Riboflavin => ADP + FMN + proton in the cytoplasm. Riboflavin Kinase (EC 2.7.1.26), encoded by BN1247_RS07720 and BN1247_RS07720. KEGG R00549; MetaNetX MNXR103429.
- ATP + FMN + proton => Flavin adenine dinucleotide oxidized + Diphosphate in the cytoplasm. FMN Adenylyltransferase (EC 2.7.7.2), encoded by BN1247_RS07720 and BN1247_RS07720. Rhea 17240; KEGG R00161; MetaNetX MNXR95501.
- GTP + 3 Water => 2,5-Diamino-6-hydroxy-4-(5-phosphoribosylamino)-pyrimidine + Formate + 2 proton + Diphosphate in the cytoplasm. GTP cyclohydrolase II (EC 3.5.4.25), encoded by BN1247_RS04710. MetaNetX MNXR2835.
- 2,5-Diamino-6-hydroxy-4-(5-phosphoribosylamino)-pyrimidine + Water + proton => 5-Amino-6-(5-phosphoribosylamino)uracil + Ammonium in the cytoplasm. diaminohydroxyphosphoribosylaminopyrimidine deaminase (EC 3.5.4.26), encoded by BN1247_RS04700 and BN1247_RS04700. MetaNetX MNXR82287.
- 5-Amino-6-(5-phosphoribosylamino)uracil + proton + Nicotinamide adenine dinucleotide phosphate - reduced => 5-Amino-6-(5-phosphoribitylamino)uracil + Nicotinamide adenine dinucleotide phosphate in the cytoplasm. 5-amino-6-(5-phosphoribosylamino)uracil reductase (EC 1.1.1.193), encoded by BN1247_RS04700. MetaNetX MNXR745.
- ATP + GTP => AMP + Guanosine 3-diphosphate 5-triphosphate + proton in the cytoplasm. GTP diphosphokinase (EC 2.7.6.5), encoded by BN1247_RS03040 or BN1247_RS09035. MetaNetX MNXR69192.
- Water + NMN => hydrogenphosphate + N-Ribosylnicotinamide in the cytoplasm. 5-Nucleotidase (dTMP) (EC 3.1.3.35, 3.1.3.5, 3.1.3.89), encoded by BN1247_RS11735. MetaNetX MNXR15016.

Genes: BN1247_RS04700, BN1247_RS04710, BN1247_RS07720, BN1247_RS03040, BN1247_RS09035, BN1247_RS11735, BN1247_RS04715, BN1247_RS04705